Fatty acid beta-oxidation in Metarhizium guizhouense ARSEF 977

Class: Lipid metabolism. Proteins placed by automatic annotation (unreviewed entries).

Member: enoyl-CoA hydratase 2 (EC 4.2.1.119); (3R)-hydroxyacyl-CoA dehydrogenase (EC 1.1.1.n12). Genes: MGU_01299 (A0A0B4HAC9)
  a (3R)-3-hydroxyacyl-CoA = a (2E)-enoyl-CoA + H2O [RHEA:26526]
  a (3R)-3-hydroxyacyl-CoA + NAD(+) = a 3-oxoacyl-CoA + NADH + H(+) [RHEA:32711]
Other members. Genes: MGU_03530 (A0A0B4H2U6), MGU_05064 (A0A0B4HD91)
